# Hlx
Organism: Mus musculus (translated from human by orthology)
Modification: phosphorylation
Evidence: text mining, prediction, high-throughput screens or automatic expansion of pathway diagrams; not curated as such by hand; the effect may be indirect
Protein name: H2.0-like homeobox protein

Proteins and sites reported downstream:
- Stat4: Tyr694 [NCI-PID; PMID 17110450]